Organism: Aliirhizobium wenxiniae. Proteins placed by automatic annotation (unreviewed entries).

Sub-pathway: CO(2) and NH(3) from urea (urease route)
Step 1 of 1: urease (EC 3.5.1.5). Genes: ureB (HNQ72_001053, A0A7W9Y3E9), ureA (HNQ72_001055, A0A7W9Y4D1), ureC (HNQ72_001050, A0A7W9Y4Y4)
  urea + 2 H2O + H(+) = hydrogencarbonate + 2 NH4(+) [RHEA:20557]

Pathway: urea degradation (nitrogen metabolism) in Aliirhizobium wenxiniae.
